Methylglyoxal Metabolism in Thiocapsa marina 5811
Subsystem of EMBL GEMs Thiocapsa marina 5811, a genome-scale metabolic model of Thiocapsa marina 5811. It holds 5 reactions and 6 genes.
The model file names no subsystems; reactions are grouped by the subsystem or pathway that their identifiers have in BiGG, VMH, KEGG or MetaCyc, so a group may be only a fragment of its pathway.

1. Methylglyoxal synthase (MGSA), EC 4.2.3.3
   Dihydroxyacetone phosphate => Methylglyoxal + Phosphate  (cytosol)
   Genes: none (spontaneous)

2. Aldose reductase (methylglyoxal) (ALR2), EC 1.1.1.-
   H+ + Methylglyoxal + NADPH => Acetol + NADP+  (cytosol)
   Genes: WP_007192014.1 or WP_007192320.1

3. L-Lactaldehyde:NADP+ 1-oxidoreductase (LALDO3), EC 1.2.1.49
   H+ + Methylglyoxal + NADPH => L-Lactaldehyde + NADP+  (cytosol)

4. Lactoylglutathione lyase (LGTHL), EC 4.4.1.5
   Reduced glutathione + Methylglyoxal => (R)-S-Lactoylglutathione  (cytosol)
   Genes: WP_007191454.1 or WP_007193038.1

5. Hydroxyacylglutathione hydrolase (GLYOX), EC 3.1.2.6
   H2O + (R)-S-Lactoylglutathione => Reduced glutathione + H+ + D-Lactate  (cytosol)
   Genes: WP_007193197.1 or WP_007194248.1